One subsystem of EMBL GEMs Salinibacillus kushneri CGMCC 1 3566, a genome-scale metabolic model of Salinibacillus kushneri CGMCC 1 3566: 4 reactions and 1 gene.
The model file names no subsystems; reactions are grouped by the subsystem or pathway that their identifiers have in BiGG, VMH, KEGG or MetaCyc, so a group may be only a fragment of its pathway.

1. 3 4 dihydroxyphenylacetate 2 3 dioxygenase, EC 1.13.11.15
   O2 + 3-4-Dihydroxyphenylacetate -> H+ + 2-Hydroxy-5-carboxymethylmuconate-Semialdehyde  (cytosol)

2. 4 carboxy 2 hydroxymuconate 6 semialdehyde dehydrogenase, EC 1.2.1.60
   H2O + NAD+ + 2-Hydroxy-5-carboxymethylmuconate-Semialdehyde -> 2 H+ + NADH + 5-Carboxymethyl-2-hydroxymuconate  (cytosol)

3. 5 carboxymethyl 2 hydroxymuconate delta isomerase, EC 5.3.3.10
   5-Carboxymethyl-2-hydroxymuconate -> 5-Carboxy-2-oxohept-3-enedioate  (cytosol)

4. 5 carboxy 2 oxohept 3 enedioate decarboxylation
   H+ + 5-Carboxy-2-oxohept-3-enedioate -> CO2 + 2-Hydroxyhepta-2-4-dienedioate  (cytosol)
   Genes: WP_093132893.1

Subsystem: 4 hydroxyphenylacetate catabolism